Organism: Oryza brachyantha
Source: MapMan bin assignment (PLAZA 5.0)

Genes assigned to this bin (3):
- LOC102701007 (ubiquitin-activating enzyme E1 3-like)
- LOC102716353 (ubiquitin-activating enzyme E1 2)
- OB12G10440

MapMan bin: Protein homeostasis > ubiquitin-proteasome system > ubiquitin-fold protein conjugation > ubiquitin conjugation (ubiquitylation) > ubiquitin-activating E1 protein (UBA)
Identifier: 19.2.2.1.2
Parent bin: Protein homeostasis > ubiquitin-proteasome system > ubiquitin-fold protein conjugation > ubiquitin conjugation (ubiquitylation)
